Ubiquinone and other terpenoid-quinone biosynthesis in Bacteroides sp 1 1 6
Subsystem of AGORA2 Bacteroides sp 1 1 6, a genome-scale metabolic model of Bacteroides sp 1 1 6, version 2.01. It holds 11 reactions and 12 genes.

reaction | equation | compartment | EC | gene rule | PMID
isochorismate synthase | chorismate <=> Isochorismate | cytosol | 5.4.99.6 | 469586.3.3871.peg | -
2-succinyl-5-enolpyruvyl-6-hydroxy-3-cyclohexene-1-carboxylic-acid synthase | 2-Oxoglutarate + H+ + Isochorismate => 2-Succinyl-5-enolpyruvyl-6-hydroxy-3-cyclohexene-1-carboxylate + CO2 | cytosol | 2.2.1.9 | 469586.3.3872.peg | -
2-succinyl-6-hydroxy-2,4-cyclohexadiene-1-carboxylate synthase | 2-Succinyl-5-enolpyruvyl-6-hydroxy-3-cyclohexene-1-carboxylate => 2-Succinyl-6-hydroxy-2,4-cyclohexadiene-1-carboxylate + Pyruvate | cytosol | 4.2.99.20 | 469586.3.3870.peg | -
O-succinylbenzoate-CoA synthase | 2-Succinyl-6-hydroxy-2,4-cyclohexadiene-1-carboxylate => H2O + o-Succinylbenzoate | cytosol | 4.2.1.- | 469586.3.3874.peg | -
o-succinylbenzoate-CoA ligase | ATP + CoA + o-Succinylbenzoate => AMP + Diphosphate + O-Succinylbenzoyl-CoA | cytosol | 6.2.1.26 | 469586.3.3875.peg | -
naphthoate synthase | O-Succinylbenzoyl-CoA => CoA + 1,4-Dihydroxy-2-naphthoate | cytosol | 4.1.3.36 | 469586.3.3873.peg | -
1,4-dihydroxy-2-naphthoate octaprenyltransferase (EC 2.5.1.74) | 1,4-Dihydroxy-2-naphthoate + Phytyl diphosphate <=> CO2 + Demethylphylloquinone + H+ + Diphosphate | cytosol | 2.5.1.74 | 469586.3.peg.3246 | -
2-heptaprenyl-1,4-naphthoquinone methyltransferase (EC 2.1.1.163) | S-Adenosyl-L-methionine + Demethylphylloquinone <=> S-Adenosyl-L-homocysteine + H+ + phylloquinone | cytosol | 2.1.1.- | 469586.3.peg.2190 or 469586.3.peg.2190 or 469586.3.peg.3639 or 469586.3.peg.627 | -
S-adenosylmethione:2-demthylmenaquinone methyltransferase (menaquinone 8) | 2-Demethylmenaquinone 8 + S-Adenosyl-L-methionine <=> S-Adenosyl-L-homocysteine + H+ + Menaquinone 8 | cytosol | - | 469586.3.2190.peg | -
1,4-dihydroxy-2-naphthoate octaprenyltransferase | 1,4-Dihydroxy-2-naphthoate + all-trans-Octaprenyl diphosphate => 2-Demethylmenaquinone 8 + CO2 + H+ + Diphosphate | cytosol | - | 469586.3.3246.peg | -
1,4-dihydroxy-2-naphthoate octaprenyltransferase | 1,4-Dihydroxy-2-naphthoate + H+ + all-trans-Octaprenyl diphosphate => 2-Demethylmenaquinol 8 + CO2 + Diphosphate | cytosol | 2.5.1.74 | 469586.3.peg.3246 | -

Genes: 469586.3.2190.peg, 469586.3.peg.3246, 469586.3.3246.peg, 469586.3.3871.peg, 469586.3.3873.peg, 469586.3.peg.2190, 469586.3.peg.3639, 469586.3.peg.627, 469586.3.3872.peg, 469586.3.3870.peg, 469586.3.3875.peg, 469586.3.3874.peg